A KEGG organism pathway
Organism: Caproicibacterium amylolyticum (Prokaryotes > Bacteria > Clostridia > Caproicibacterium)
Genes are placed on KEGG's reference pathway by orthology. The organism may not use every step.

[Reaction sequence 1]
(1) Acetyl-CoA <=> Acetyl phosphate. Acetyl-CoA + Orthophosphate <=> CoA + Acetyl phosphate (R00230, EC 2.3.1.8). Catalysed by phosphate acetyltransferase: pta (H6X83_05355).
(2) Acetyl phosphate <=> Acetate. ATP + Acetate <=> ADP + Acetyl phosphate (R00315, EC 2.7.2.1). Catalysed by acetate kinase: H6X83_09200.

[Further reactions]
* Acetyl-CoA => Malonyl-CoA. ATP + Acetyl-CoA + HCO3- <=> ADP + Orthophosphate + Malonyl-CoA (R00742, EC 6.4.1.2). Catalysed by acetyl-CoA carboxylase, biotin carboxylase subunit: accC (H6X83_07085); acetyl-CoA carboxylase carboxyl transferase subunit alpha: H6X83_07075; acetyl-CoA carboxylase carboxyl transferase subunit beta: H6X83_07080; acetyl-CoA carboxylase biotin carboxyl carrier protein: accB (H6X83_07095).
* Fumarate <=> (S)-Malate. (S)-Malate <=> Fumarate + H2O (R01082, EC 4.2.1.2). Catalysed by fumarate hydratase subunit alpha: H6X83_03030; fumarate hydratase subunit beta: H6X83_03115.
* Acetoacetyl-CoA => Acetyl-CoA. 2 Acetyl-CoA <=> CoA + Acetoacetyl-CoA (R00238, EC 2.3.1.9). Catalysed by acetyl-CoA C-acetyltransferase: H6X83_06045.
* Acetyl-CoA => Pyruvate. 2 Reduced ferredoxin + Acetyl-CoA + CO2 + 2 H+ <=> 2 Oxidized ferredoxin + Pyruvate + CoA (R01196, EC 1.2.7.1). Catalysed by pyruvate-ferredoxin/flavodoxin oxidoreductase: nifJ (H6X83_00820).
* Acetyl-CoA => Pyruvate. Pyruvate + CoA + Oxidized flavodoxin <=> Acetyl-CoA + CO2 + Reduced flavodoxin (R10866, EC 1.2.8.1). Catalysed by pyruvate-ferredoxin/flavodoxin oxidoreductase: nifJ.
* Pyruvate => Phosphoenolpyruvate. ATP + Pyruvate + Orthophosphate <=> AMP + Phosphoenolpyruvate + Diphosphate (R00206, EC 2.7.9.1). Catalysed by pyruvate, orthophosphate dikinase: H6X83_00080.
* 2-Oxoglutarate => Isocitrate. Isocitrate + NADP+ <=> 2-Oxoglutarate + CO2 + NADPH + H+ (R00267, EC 1.1.1.42). Catalysed by isocitrate dehydrogenase: H6X83_07645.
* Isocitrate => cis-Aconitate. Isocitrate <=> cis-Aconitate + H2O (R01900, EC 4.2.1.3). Catalysed by aconitate hydratase: H6X83_07635.
* cis-Aconitate => Citrate. Citrate <=> cis-Aconitate + H2O (R01325, EC 4.2.1.3). Catalysed by aconitate hydratase: H6X83_07635.
* CO2 => CO. CO + H2O + 2 Oxidized ferredoxin <=> CO2 + 2 Reduced ferredoxin + 2 H+ (R07157, EC 1.2.7.4). Catalysed by anaerobic carbon-monoxide dehydrogenase iron sulfur subunit: H6X83_09385.
* Formate + Tetrahydrofolate => 10-Formyltetrahydrofolate. Tetrahydrofolate + Formate + ATP <=> ADP + Orthophosphate + 10-Formyltetrahydrofolate (R00943, EC 6.3.4.3). Catalysed by formate--tetrahydrofolate ligase: H6X83_09090.
* 10-Formyltetrahydrofolate => 5,10-Methenyltetrahydrofolate. 5,10-Methenyltetrahydrofolate + H2O <=> 10-Formyltetrahydrofolate + H+ (R01655, EC 3.5.4.9). Catalysed by methylenetetrahydrofolate dehydrogenase (NADP+) / methenyltetrahydrofolate cyclohydrolase: folD (H6X83_03590).
* 5,10-Methenyltetrahydrofolate => 5,10-Methylenetetrahydrofolate. 5,10-Methylenetetrahydrofolate + NADP+ <=> 5,10-Methenyltetrahydrofolate + NADPH (R01220, EC 1.5.1.5). Catalysed by methylenetetrahydrofolate dehydrogenase (NADP+) / methenyltetrahydrofolate cyclohydrolase: folD.
* 5,10-Methylenetetrahydrofolate => 5-Methyltetrahydrofolate. 5-Methyltetrahydrofolate + NAD+ <=> 5,10-Methylenetetrahydrofolate + NADH + H+ (R07168, EC 1.5.1.54). Catalysed by methylenetetrahydrofolate reductase (NADH): H6X83_09040, metF (H6X83_06820).

The pathway described above: Carbon fixation pathways in prokaryotes - Caproicibacterium amylolyticum
KEGG pathway caml00720
Class: Metabolism > Energy metabolism

[Modules complete in this genome]
* Phosphate acetyltransferase-acetate kinase pathway, acetyl-CoA => acetate (M00579)
